L-valine biosynthesis in Algibacter lectus

Class: Amino-acid biosynthesis. Proteins placed by automatic annotation (unreviewed entries).

Sub-pathway: L-valine from pyruvate
Step 1 of 4: acetolactate synthase (EC 2.2.1.6). Genes: DFQ06_2923 (A0A090VH87), DFQ06_2924 (A0A090W995)
  2 pyruvate + H(+) = (2S)-2-acetolactate + CO2 [RHEA:25249]
Step 3 of 4: dihydroxy-acid dehydratase (EC 4.2.1.9). Genes: ilvD (DFQ06_2925, A0A090VJ78)
  (2R,3R)-2,3-dihydroxy-3-methylpentanoate = (S)-3-methyl-2-oxopentanoate + H2O [RHEA:27694]
  (2R)-2,3-dihydroxy-3-methylbutanoate = 3-methyl-2-oxobutanoate + H2O [RHEA:24809]
Step 4 of 4: branched-chain-amino-acid transaminase (EC 2.6.1.42). Genes: DFQ06_0104 (A0A4R8MHH1)
  L-isoleucine + 2-oxoglutarate = (S)-3-methyl-2-oxopentanoate + L-glutamate [RHEA:24801]
  L-leucine + 2-oxoglutarate = 4-methyl-2-oxopentanoate + L-glutamate [RHEA:18321]
  L-valine + 2-oxoglutarate = 3-methyl-2-oxobutanoate + L-glutamate [RHEA:24813]

Not placed at a step:
Other members. Genes: DFQ06_2922 (A0A090WSH8)
